A KEGG organism pathway
Organism: Nitratireductor mangrovi (Prokaryotes > Bacteria > Alphaproteobacteria > Nitratireductor)
The steps and any description are KEGG's general ones. This genome's genes are matched to them by orthology.

Reactions
- Succinate semialdehyde => Succinate. Succinate semialdehyde + NAD+ + H2O <=> Succinate + NADH + H+ (R00713, EC 1.2.1.16). Catalysed by succinate-semialdehyde dehydrogenase / glutarate-semialdehyde dehydrogenase: FQ775_04645, FQ775_22305.
- Succinate semialdehyde => Succinate. Succinate semialdehyde + NADP+ + H2O <=> Succinate + NADPH + H+ (R00714, EC 1.2.1.16, 1.2.1.79). Catalysed by succinate-semialdehyde dehydrogenase / glutarate-semialdehyde dehydrogenase: FQ775_04645, FQ775_22305.
- L-Glutamate <=> Ammonia + 2-Oxoglutarate. L-Glutamate + NAD+ + H2O <=> 2-Oxoglutarate + Ammonia + NADH + H+ (R00243, EC 1.4.1.2). Catalysed by glutamate dehydrogenase: FQ775_05875.
- L-Glutamate <=> Ammonia + 2-Oxoglutarate. L-Glutamate + NADP+ + H2O <=> 2-Oxoglutarate + Ammonia + NADPH + H+ (R00248, EC 1.4.1.13). Catalysed by glutamate synthase (NADPH) large chain: gltB (FQ775_21730); glutamate synthase (NADPH) small chain: FQ775_21725.
- L-Glutamine + 2-Oxoglutarate => L-Glutamate. 2 L-Glutamate + NADP+ <=> L-Glutamine + 2-Oxoglutarate + NADPH + H+ (R00114, EC 1.4.1.13). Catalysed by glutamate synthase (NADPH) large chain: gltB; glutamate synthase (NADPH) small chain: FQ775_21725.
- L-Glutamate => L-Glutamine. ATP + L-Glutamate + Ammonia <=> ADP + Orthophosphate + L-Glutamine (R00253, EC 6.3.1.2). Catalysed by glutamine synthetase: glnA (FQ775_04230), FQ775_15440, FQ775_15495, FQ775_20940, FQ775_23485.
- L-Glutamine => Ammonia + L-Glutamate. L-Glutamine + H2O <=> L-Glutamate + Ammonia (R00256, EC 3.5.1.2, 6.3.5.5). Catalysed by carbamoyl-phosphate synthase large subunit: carB (FQ775_23240); carbamoyl-phosphate synthase small subunit: carA (FQ775_23430); phosphoribosylformylglycinamidine synthase subunit PurQ / glutaminase: purQ (FQ775_03745).
- L-Glutamine => Carbamoyl phosphate. 2 ATP + L-Glutamine + HCO3- + H2O <=> 2 ADP + Orthophosphate + L-Glutamate + Carbamoyl phosphate (R00575, EC 6.3.5.5). Catalysed by carbamoyl-phosphate synthase large subunit: carB; carbamoyl-phosphate synthase small subunit: carA.
- L-Glutamine => D-Glucosamine 6-phosphate. L-Glutamine + D-Fructose 6-phosphate <=> L-Glutamate + D-Glucosamine 6-phosphate (R00768, EC 2.6.1.16). Catalysed by glutamine---fructose-6-phosphate transaminase (isomerizing): FQ775_16835, glmS (FQ775_19650), FQ775_20730.
- L-Glutamine => 5-Phosphoribosylamine. 5-Phosphoribosylamine + Diphosphate + L-Glutamate <=> L-Glutamine + 5-Phospho-alpha-D-ribose 1-diphosphate + H2O (R01072, EC 2.4.2.14). Catalysed by amidophosphoribosyltransferase: FQ775_11895.
- (S)-1-Pyrroline-5-carboxylate <=> L-Glutamate. (S)-1-Pyrroline-5-carboxylate + NAD+ + 2 H2O <=> L-Glutamate + NADH + H+ (R00707, EC 1.2.1.88). Catalysed by RHH-type transcriptional regulator, proline utilization regulon repressor / proline dehydrogenase / delta 1-pyrroline-5-carboxylate dehydrogenase: putA (FQ775_20545).
- (S)-1-Pyrroline-5-carboxylate <=> L-Glutamate. (S)-1-Pyrroline-5-carboxylate + NADP+ + 2 H2O <=> L-Glutamate + NADPH + H+ (R00708, EC 1.2.1.88). Catalysed by RHH-type transcriptional regulator, proline utilization regulon repressor / proline dehydrogenase / delta 1-pyrroline-5-carboxylate dehydrogenase: putA.
- Pyruvate => L-Alanine. L-Alanine + NAD+ + H2O <=> Pyruvate + Ammonia + NADH + H+ (R00396, EC 1.4.1.1). Catalysed by alanine dehydrogenase: ald (FQ775_04455).
- L-Aspartate <=> Oxaloacetate. L-Aspartate + 2-Oxoglutarate <=> Oxaloacetate + L-Glutamate (R00355, EC 2.6.1.1). Catalysed by aspartate aminotransferase: FQ775_17210.
- L-Aspartate <=> L-Asparagine. ATP + L-Aspartate + L-Glutamine + H2O <=> AMP + Diphosphate + L-Asparagine + L-Glutamate (R00578, EC 6.3.5.4). Catalysed by asparagine synthase (glutamine-hydrolysing): asnB (FQ775_07970), asnB (FQ775_15145), FQ775_17555.
- L-Aspartate => N6-(1,2-Dicarboxyethyl)-AMP. GTP + IMP + L-Aspartate <=> GDP + Orthophosphate + N6-(1,2-Dicarboxyethyl)-AMP (R01135, EC 6.3.4.4). Catalysed by adenylosuccinate synthase: FQ775_05940.
- N6-(1,2-Dicarboxyethyl)-AMP => Fumarate. N6-(1,2-Dicarboxyethyl)-AMP <=> Fumarate + AMP (R01083, EC 4.3.2.2). Catalysed by adenylosuccinate lyase: FQ775_03715.
- L-Aspartate => N-Carbamoyl-L-aspartate. Carbamoyl phosphate + L-Aspartate <=> Orthophosphate + N-Carbamoyl-L-aspartate (R01397, EC 2.1.3.2). Catalysed by aspartate carbamoyltransferase catalytic subunit: FQ775_20200.
- L-Aspartate => N-(L-Arginino)succinate. ATP + L-Citrulline + L-Aspartate <=> AMP + Diphosphate + N-(L-Arginino)succinate (R01954, EC 6.3.4.5). Catalysed by argininosuccinate synthase: FQ775_06560.
- N-(L-Arginino)succinate => Fumarate. N-(L-Arginino)succinate <=> Fumarate + L-Arginine (R01086, EC 4.3.2.1). Catalysed by argininosuccinate lyase: argH (FQ775_18665).

The pathway described above: Alanine, aspartate and glutamate metabolism - Nitratireductor mangrovi
KEGG pathway niy00250
Class: Metabolism > Amino acid metabolism
